Organism: Ananas comosus
Source: MapMan bin assignment (PLAZA 5.0)

Component alpha (2):
- Aco029087
- LOC109718305 (dr1-associated corepressor-like)

Component beta (1):
Aco016428

MapMan bin: RNA biosynthesis > RNA polymerase II-dependent transcription > transcription initiation > TATA box-binding protein (TBP) regulation > NC2 regulator heterodimer
Identifier: 15.3.3.6.1
Parent bin: RNA biosynthesis > RNA polymerase II-dependent transcription > transcription initiation > TATA box-binding protein (TBP) regulation
Child terms with annotated genes: RNA biosynthesis > RNA polymerase II-dependent transcription > transcription initiation > TATA box-binding protein (TBP) regulation > NC2 regulator heterodimer > component alpha (2); RNA biosynthesis > RNA polymerase II-dependent transcription > transcription initiation > TATA box-binding protein (TBP) regulation > NC2 regulator heterodimer > component beta (1)
